A KEGG organism pathway
Organism: Candidatus Methylopumilus planktonicus (Prokaryotes > Bacteria > Betaproteobacteria > Methylopumilus)
Projected from a reference pathway through KEGG orthologs, so not all of it need apply to this organism.

[Reactions]
  Stearoyl-CoA => Oleoyl-CoA. Stearoyl-CoA + 2 Ferrocytochrome b5 + Oxygen + 2 H+ <=> Oleoyl-CoA + 2 Ferricytochrome b5 + 2 H2O (R02222, EC 1.14.19.1). Catalysed by stearoyl-CoA desaturase (Delta-9 desaturase): BN1208_1224.
  Palmitoyl-CoA => Palmitoleoyl-CoA. Palmitoyl-CoA + 2 Ferrocytochrome b5 + Oxygen + 2 H+ <=> Palmitoleoyl-CoA + 2 Ferricytochrome b5 + 2 H2O (R12173, EC 1.14.19.1). Catalysed by stearoyl-CoA desaturase (Delta-9 desaturase): BN1208_1224.

Name of this pathway: Biosynthesis of unsaturated fatty acids - Candidatus Methylopumilus planktonicus
KEGG pathway mbat01040
Class: Metabolism > Lipid metabolism
